# Glycosphingolipid biosynthesis - globo and isoglobo series - Sander lucioperca (pikeperch)
KEGG pathway sluc00603
Organism: Sander lucioperca (pikeperch) (Eukaryotes > Animals > Fishes > other Teleostei)
Derived from the reference map by orthology, which does not show that the pathway is active here.
Class: Metabolism > Glycan biosynthesis and metabolism

## Reactions
  Lactosylceramide => iGb3-Cer. UDP-D-galactose + Lactosylceramide <=> UDP + iGb3-Cer (R11320, EC 2.4.1.87). Catalysed by alpha-1,3-galactosyltransferase 2: 116051301.
  iGb4-Cer => (Gal)2 (GalNAc)2 (Glc)1 (Cer)1. UDP-N-acetyl-D-galactosamine + iGb4-Cer <=> UDP + G02977 (R11322, EC 2.4.1.88). Catalysed by globoside alpha-N-acetylgalactosaminyltransferase: 116060445.
  Globotriaosylceramide => Lactosylceramide. H2O + Globotriaosylceramide <=> D-Galactose + Lactosylceramide (R05961, EC 3.2.1.22). Catalysed by alpha-galactosidase: gla (116052274).
  Globoside => Globotriaosylceramide. H2O + Globoside <=> N-Acetyl-D-galactosamine + Globotriaosylceramide (R05963, EC 3.2.1.52). Catalysed by hexosaminidase: hexa (116038605), hexb (116062972).
  (Gal)4 (GalNAc)1 (Glc)1 (GlcNAc)1 (Cer)1 => (Gal)4 (GalNAc)1 (Glc)1 (GlcNAc)1 (LFuc)1 (Cer)1. GDP-L-fucose + G00103 <=> GDP + G00104 (R05904, EC 2.4.1.152). Catalysed by 4-galactosyl-N-acetylglucosaminide 3-alpha-L-fucosyltransferase: fut9a (116057595).
  Galactosylgloboside => Monosialylgalactosylgloboside. CMP-N-acetylneuraminate + Galactosylgloboside <=> CMP + Monosialylgalactosylgloboside (R05967, EC 2.4.3.2). Catalysed by beta-galactoside alpha-2,3-sialyltransferase (sialyltransferase 4A): 116041290; beta-galactoside alpha-2,3-sialyltransferase (sialyltransferase 4B): st3gal2 (116053020).
  Monosialylgalactosylgloboside => V3(NeuAc)2-Gb5Cer. Monosialylgalactosylgloboside + CMP-N-acetylneuraminate <=> V3(NeuAc)2-Gb5Cer + CMP (R13175, EC 2.4.3.8). Catalysed by alpha-N-acetylneuraminate alpha-2,8-sialyltransferase (sialyltransferase 8A): st8sia1 (116060120).
  Globoside => Forssman antigen. UDP-N-acetyl-D-galactosamine + Globoside <=> UDP + Forssman antigen (R05965, EC 2.4.1.88). Catalysed by globoside alpha-N-acetylgalactosaminyltransferase: 116060445.
